# Solute transport > carrier-mediated transport > CDF superfamily > CaCA family > magnesium cation:proton antiporter (MHX)

Organism: Triticum dicoccoides
Source: MapMan bin assignment (PLAZA 5.0)

Genes assigned to this bin (1):
- MHX (magnesium/proton exchanger)

Identifier: 24.2.9.1.3
Parent bin: Solute transport > carrier-mediated transport > CDF superfamily > CaCA family
